Pathway: Carbon fixation in photosynthetic organisms - Companilactobacillus alimentarius
KEGG pathway lali00710
Organism: Companilactobacillus alimentarius (Prokaryotes > Bacteria > Bacilli > Companilactobacillus)
Projected from a reference pathway through KEGG orthologs, so not all of it need apply to this organism.
Class: Metabolism > Energy metabolism

## Reductive pentose phosphate cycle (Calvin cycle) (module M00165, partly present)
Step 1: CO2 + D-Ribulose 1,5-bisphosphate => 3-Phospho-D-glycerate. Reaction R00024. No gene is listed for this step.
Step 2: 3-Phospho-D-glycerate => 3-Phospho-D-glyceroyl phosphate. ATP + 3-Phospho-D-glycerate <=> ADP + 3-Phospho-D-glyceroyl phosphate (R01512, EC 2.7.2.3). Catalysed by phosphoglycerate kinase: LA20249_04860.
Step 3: 3-Phospho-D-glyceroyl phosphate => D-Glyceraldehyde 3-phosphate. Reaction R01061 or R01063. No gene is listed for this step.
Step 4: D-Glyceraldehyde 3-phosphate <=> Glycerone phosphate (R01015, EC 5.3.1.1). Catalysed by triosephosphate isomerase (TIM): LA20249_04855.
Step 5: D-Glyceraldehyde 3-phosphate + Glycerone phosphate => D-Fructose 1,6-bisphosphate. D-Fructose 1,6-bisphosphate <=> Glycerone phosphate + D-Glyceraldehyde 3-phosphate (R01068, EC 4.1.2.13). Catalysed by fructose-bisphosphate aldolase, class II: LA20249_05710.
Step 6: D-Fructose 1,6-bisphosphate => D-Fructose 6-phosphate. D-Fructose 1,6-bisphosphate + H2O <=> D-Fructose 6-phosphate + Orthophosphate (R00762, EC 3.1.3.11). Catalysed by fructose-1,6-bisphosphatase III: LA20249_07300.
Step 7: D-Fructose 6-phosphate + D-Glyceraldehyde 3-phosphate <=> D-Erythrose 4-phosphate + D-Xylulose 5-phosphate (R01067, EC 2.2.1.1). Catalysed by transketolase: LA20249_06535, LA20249_06540, LA20249_07815.
Step 8: D-Erythrose 4-phosphate + Glycerone phosphate => Sedoheptulose 1,7-bisphosphate. Sedoheptulose 1,7-bisphosphate <=> Glycerone phosphate + D-Erythrose 4-phosphate (R01829, EC 4.1.2.13). Catalysed by fructose-bisphosphate aldolase, class II: LA20249_05710.
Step 9: From the product of step 7: D-Erythrose 4-phosphate + D-Fructose 6-phosphate => Sedoheptulose 7-phosphate + D-Glyceraldehyde 3-phosphate. Reaction R08575. No gene is listed for this step.
Step 10: From the product of step 8: Sedoheptulose 1,7-bisphosphate => Sedoheptulose 7-phosphate. Reaction R01845. No gene is listed for this step.
Step 11: Sedoheptulose 7-phosphate + D-Glyceraldehyde 3-phosphate <=> D-Ribose 5-phosphate + D-Xylulose 5-phosphate (R01641, EC 2.2.1.1). Catalysed by transketolase: LA20249_06535, LA20249_06540, LA20249_07815.
Step 12: D-Ribose 5-phosphate <=> D-Ribulose 5-phosphate (R01056, EC 5.3.1.6). Catalysed by ribose 5-phosphate isomerase A: LA20249_08525, LA20249_10955.
Step 13: From the product of step 11: D-Xylulose 5-phosphate => D-Ribulose 5-phosphate. D-Ribulose 5-phosphate <=> D-Xylulose 5-phosphate (R01529, EC 5.1.3.1). Catalysed by ribulose-phosphate 3-epimerase: LA20249_04035.
Step 14: D-Ribulose 5-phosphate => D-Ribulose 1,5-bisphosphate. Reaction R01523. No gene is listed for this step.
